Glycerol degradation via glycerol kinase pathway in Nocardioides turkmenicus

Class: Polyol metabolism. Proteins placed by automatic annotation (unreviewed entries).

Sub-pathway: sn-glycerol 3-phosphate from glycerol
Step 1 of 1: glycerol kinase (EC 2.7.1.30). Genes: glpK (G5C66_23980, A0A6M1R608), glpK (G5C66_23965, A0A6M1RB34)
  glycerol + ATP = sn-glycerol 3-phosphate + ADP + H(+) [RHEA:21644]
